MapMan bin: Lipid metabolism > glycerolipid biosynthesis > phosphatidylethanolamine > mitochondrial phosphatidylserine decarboxylation pathway > phosphatidylserine-transfer-dependent route > UPS2-Mdm35 phospholipid transfer complex > component Mdm35
Species: Marchantia polymorpha
Database: MapMan bin assignment (PLAZA 5.0)
Identifier: 5.2.4.3.1.1.2
Parent bin: Lipid metabolism > glycerolipid biosynthesis > phosphatidylethanolamine > mitochondrial phosphatidylserine decarboxylation pathway > phosphatidylserine-transfer-dependent route > UPS2-Mdm35 phospholipid transfer complex

Genes assigned to this bin (1):
- Mapoly0108s0048
